FAD biosynthesis in Clostridium homopropionicum DSM 5847

Class: Cofactor biosynthesis. Proteins placed by automatic annotation (unreviewed entries).

Sub-pathway: FAD from FMN
Step 1 of 1: FAD synthase (EC 2.7.7.2); riboflavin kinase (EC 2.7.1.26). Genes: ribF (CLHOM_04680, A0A0L6ZD29)
  FMN + ATP + H(+) = FAD + diphosphate [RHEA:17237]
  riboflavin + ATP = FMN + ADP + H(+) [RHEA:14357]
